Polypeptide chain elongation in Chenopodium quinoa

Class: Protein biosynthesis. Proteins placed by automatic annotation (unreviewed entries).

Other members. Genes: LOC110731456 (A0A803L3H7), LOC110732731 (A0A803L6H6), AUR62029764 (A0A803MI16), AUR62033018 (A0A803MP17), LOC110692144 (A0A803MS10), LOC110704603 (A0A803N3P4)
